Gut microbiome atlas model msp_1314: Transport
Organism: unclassified Clostridiales 1 (metagenomic species pangenome msp_1314)
145 reactions.
The model file names no subsystems; reactions are grouped by the subsystem or pathway that their identifiers have in BiGG, VMH, KEGG or MetaCyc, so a group may be only a fragment of its pathway.

1. t_Cl
   Cl- [boundary] ⇌ Cl- [cytosol]

2. t_Sulfate
   Sulfate [boundary] ⇌ Sulfate [cytosol]

3. t_Cu2+
   Cu2+ [boundary] ⇌ Cu2+ [cytosol]

4. t_Mg
   Mg [boundary] ⇌ Mg [cytosol]

5. t_Ca2+
   Ca2+ [boundary] ⇌ Ca2+ [cytosol]

6. t_NH3
   NH3 [boundary] ⇌ NH3 [cytosol]

7. t_H2O
   H2O [boundary] ⇌ H2O [cytosol]

8. t_Biomass
   Biomass [boundary] ⇌ Biomass [cytosol]

9. t_Butyrate
   Butyrate [boundary] ⇌ Butyrate [cytosol]

10. t_D-Lactate
   D-Lactate [boundary] ⇌ D-Lactate [cytosol]

11. t_Ethanol
   Ethanol [boundary] ⇌ Ethanol [cytosol]

12. t_Formate
   Formate [boundary] ⇌ Formate [cytosol]

13. t_H2
   H2 [boundary] ⇌ H2 [cytosol]

14. t_Nitrite
   Nitrite [boundary] ⇌ Nitrite [cytosol]

15. t_Phosphate
   Phosphate [boundary] ⇌ Phosphate [cytosol]

16. t_Propionate
   Propionate [boundary] ⇌ Propionate [cytosol]

17. t_O2
   O2 [boundary] ⇌ O2 [cytosol]

18. t_D-Glucose
   D-Glucose [boundary] ⇌ D-Glucose [cytosol]

19. t_CO2
   CO2 [boundary] ⇌ CO2 [cytosol]

20. t_Acetate
   Acetate [boundary] ⇌ Acetate [cytosol]

21. t_Succinate
   Succinate [boundary] ⇌ Succinate [cytosol]

22. t_H2S
   H2S [boundary] ⇌ H2S [cytosol]

23. t_Fe2
   Fe2+ [boundary] ⇌ Fe2+ [cytosol]

24. t_fe3
   fe3 [boundary] ⇌ fe3 [cytosol]

25. t_Acetaldehyde
   Acetaldehyde [boundary] ⇌ Acetaldehyde [cytosol]

26. t_Adenosine
   Adenosine [boundary] ⇌ Adenosine [cytosol]

27. t_Allantoin
   Allantoin [boundary] ⇌ Allantoin [cytosol]

28. t_AMP
   AMP [boundary] ⇌ AMP [cytosol]

29. t_Amylotriose
   Amylotriose [boundary] ⇌ Amylotriose [cytosol]

30. t_BIOT
   BIOT [boundary] ⇌ BIOT [cytosol]

31. t_Choline
   Choline [boundary] ⇌ Choline [cytosol]

32. t_Cytidine
   Cytidine [boundary] ⇌ Cytidine [cytosol]

33. t_Cytosine
   Cytosine [boundary] ⇌ Cytosine [cytosol]

34. t_DAlanine
   D-Alanine [boundary] ⇌ D-Alanine [cytosol]

35. t_Deoxyadenosine
   Deoxyadenosine [boundary] ⇌ Deoxyadenosine [cytosol]

36. t_Deoxyguanosine
   Deoxyguanosine [boundary] ⇌ Deoxyguanosine [cytosol]

37. t_Deoxyinosine
   Deoxyinosine [boundary] ⇌ Deoxyinosine [cytosol]

38. t_Deoxyuridine
   Deoxyuridine [boundary] ⇌ Deoxyuridine [cytosol]

39. t_DRibose
   D-Ribose [boundary] ⇌ D-Ribose [cytosol]

40. t_Glycerol
   Glycerol [boundary] ⇌ Glycerol [cytosol]

41. t_GSH
   GSH [boundary] ⇌ GSH [cytosol]

42. t_Guanine
   Guanine [boundary] ⇌ Guanine [cytosol]

43. t_H2S2O3
   H2S2O3 [boundary] ⇌ H2S2O3 [cytosol]

44. t_Heme
   Heme [boundary] ⇌ Heme [cytosol]

45. t_Homocysteine
   Homocysteine [boundary] ⇌ Homocysteine [cytosol]

46. t_HYXN
   HYXN [boundary] ⇌ HYXN [cytosol]

47. t_Inosine
   Inosine [boundary] ⇌ Inosine [cytosol]

48. t_LACT
   LACT [boundary] ⇌ LACT [cytosol]

49. t_LAlanine
   L-Alanine [boundary] ⇌ L-Alanine [cytosol]

50. t_LArginine
   L-Arginine [boundary] ⇌ L-Arginine [cytosol]

51. t_LAsparagine
   L-Asparagine [boundary] ⇌ L-Asparagine [cytosol]

52. t_LAspartate
   L-Aspartate [boundary] ⇌ L-Aspartate [cytosol]

53. t_LCysteine
   L-Cysteine [boundary] ⇌ L-Cysteine [cytosol]

54. t_LGlutamate
   L-Glutamate [boundary] ⇌ L-Glutamate [cytosol]

55. t_LGlutamine
   L-Glutamine [boundary] ⇌ L-Glutamine [cytosol]

56. t_LHistidine
   L-Histidine [boundary] ⇌ L-Histidine [cytosol]

57. t_LInositol
   L-Inositol [boundary] ⇌ L-Inositol [cytosol]

58. t_LIsoleucine
   L-Isoleucine [boundary] ⇌ L-Isoleucine [cytosol]

59. t_LLeucine
   L-Leucine [boundary] ⇌ L-Leucine [cytosol]

60. t_LLysine
   L-Lysine [boundary] ⇌ L-Lysine [cytosol]

61. t_LMethionine
   L-Methionine [boundary] ⇌ L-Methionine [cytosol]

62. t_LPhenylalanine
   L-Phenylalanine [boundary] ⇌ L-Phenylalanine [cytosol]

63. t_LThreonine
   L-Threonine [boundary] ⇌ L-Threonine [cytosol]

64. t_LTryptophan
   L-Tryptophan [boundary] ⇌ L-Tryptophan [cytosol]

65. t_LTyrosine
   L-Tyrosine [boundary] ⇌ L-Tyrosine [cytosol]

66. t_LValine
   L-Valine [boundary] ⇌ L-Valine [cytosol]

67. t_Maltose
   Maltose [boundary] ⇌ Maltose [cytosol]

68. t_Niacin
   Niacin [boundary] ⇌ Niacin [cytosol]

69. t_Ornithine
   Ornithine [boundary] ⇌ Ornithine [cytosol]

70. t_PPi
   PPi [boundary] ⇌ PPi [cytosol]

71. t_Pyridoxol
   Pyridoxol [boundary] ⇌ Pyridoxol [cytosol]

72. t_XAN
   XAN [boundary] ⇌ XAN [cytosol]

73. t_5Deoxyadenosine
   5'-Deoxyadenosine [boundary] ⇌ 5'-Deoxyadenosine [cytosol]

74. t_Acetoacetate
   Acetoacetate [boundary] ⇌ Acetoacetate [cytosol]

75. t_Citrate
   Citrate [boundary] ⇌ Citrate [cytosol]

76. t_CysGly
   Cys-Gly [boundary] ⇌ Cys-Gly [cytosol]

77. t_Glycine
   Glycine [boundary] ⇌ Glycine [cytosol]

78. t_Glycolaldehyde
   Glycolaldehyde [boundary] ⇌ Glycolaldehyde [cytosol]

79. t_LProline
   L-Proline [boundary] ⇌ L-Proline [cytosol]

80. t_Maltohexaose
   Maltohexaose [boundary] ⇌ Maltohexaose [cytosol]

81. t_Methanol
   Methanol [boundary] ⇌ Methanol [cytosol]

82. t_NAcetylDglucosamine
   N-Acetyl-D-glucosamine [boundary] ⇌ N-Acetyl-D-glucosamine [cytosol]

83. t_PM
   PM [boundary] ⇌ PM [cytosol]

84. t_Putrescine
   Putrescine [boundary] ⇌ Putrescine [cytosol]

85. t_Pyridoxal
   Pyridoxal [boundary] ⇌ Pyridoxal [cytosol]

86. t_Riboflavin
   Riboflavin [boundary] ⇌ Riboflavin [cytosol]

87. t_Sorbitol
   Sorbitol [boundary] ⇌ Sorbitol [cytosol]

88. t_Spermidine
   Spermidine [boundary] ⇌ Spermidine [cytosol]

89. t_Sucrose
   Sucrose [boundary] ⇌ Sucrose [cytosol]

90. t_Thiamin
   Thiamin [boundary] ⇌ Thiamin [cytosol]

91. t_Thymidine
   Thymidine [boundary] ⇌ Thymidine [cytosol]

92. t_Uracil
   Uracil [boundary] ⇌ Uracil [cytosol]

93. t_Uridine
   Uridine [boundary] ⇌ Uridine [cytosol]

94. t_Mn2+
   Mn2+ [boundary] ⇌ Mn2+ [cytosol]

95. t_Formaldehyde
   Formaldehyde [boundary] ⇌ Formaldehyde [cytosol]

96. t_Fumarate
   Fumarate [boundary] ⇌ Fumarate [cytosol]

97. t_Oxidized glutathione
   Oxidized glutathione [boundary] ⇌ Oxidized glutathione [cytosol]

98. t_Adenine
   Adenine [boundary] ⇌ Adenine [cytosol]

99. t_Nicotinamide
   Nicotinamide [boundary] ⇌ Nicotinamide [cytosol]

100. t_4-Hydroxybenzoate
   4-Hydroxybenzoate [boundary] ⇌ 4-Hydroxybenzoate [cytosol]

101. t_Co2+
   Co2+ [boundary] ⇌ Co2+ [cytosol]

102. t_D-Glutamate
   D-Glutamate [boundary] ⇌ D-Glutamate [cytosol]

103. t_Chorismate
   Chorismate [boundary] ⇌ Chorismate [cytosol]

104. t_Folate
   Folate [boundary] ⇌ Folate [cytosol]

105. t_N-Acetyl-D-mannosamine
   N-Acetyl-D-mannosamine [boundary] ⇌ N-Acetyl-D-mannosamine [cytosol]

106. t_Siroheme
   Siroheme [boundary] ⇌ Siroheme [cytosol]

107. t_Menaquinone 7
   Menaquinone 7 [boundary] ⇌ Menaquinone 7 [cytosol]

108. NADH dehydrogenase (menaquinone-7 & 4 protons) (rxn13727), EC 1.6.5.3
   NADH [cytosol] + 5 H+ [cytosol] + Menaquinone 7 [cytosol] → NAD [cytosol] + mql7 [cytosol] + 4 H+ [extracellularC]

109. NADH dehydrogenase (Menaquinone 7 & 2 protons) (rxn12665)
   NADH [cytosol] + 3 H+ [cytosol] + Menaquinone 7 [cytosol] → NAD [cytosol] + mql7 [cytosol] + 2 H+ [extracellularC]

110. t_2-Demethylmenaquinone 8
   2-Demethylmenaquinone 8 [boundary] ⇌ 2-Demethylmenaquinone 8 [cytosol]

111. NADH dehydrogenase (demethylmenaquinone-8 & 3 protons) (periplasm) (rxn08974), EC 1.6.5.3
   NADH [cytosol] + 2-Demethylmenaquinone 8 [cytosol] + H+ [extracellularC] → NAD [cytosol] + 2-Demethylmenaquinol 8 [cytosol]

112. NADH dehydrogenase (demethylmenaquinone-8 & 2.8 protons) (rxn10124), EC 1.6.5.3
   NADH [cytosol] + 3.8 H+ [cytosol] + 2-Demethylmenaquinone 8 [cytosol] → NAD [cytosol] + 2-Demethylmenaquinol 8 [cytosol] + 2.8 H+ [extracellularC]

113. t_Menaquinone 8
   Menaquinone 8 [boundary] ⇌ Menaquinone 8 [cytosol]

114. NADH dehydrogenase (menaquinone-8 & 3 protons) (periplasm) (rxn08973), EC 1.6.5.3
   NADH [cytosol] + 4 H+ [cytosol] + Menaquinone 8 [cytosol] → NAD [cytosol] + Menaquinol 8 [cytosol] + 3 H+ [extracellularC]

115. NADH dehydrogenase (menaquinone-8 & 2 protons) (rxn10123), EC 1.6.5.3
   NADH [cytosol] + 3 H+ [cytosol] + Menaquinone 8 [cytosol] → NAD [cytosol] + Menaquinol 8 [cytosol] + 2 H+ [extracellularC]

116. t_Ubiquinone-8
   Ubiquinone-8 [boundary] ⇌ Ubiquinone-8 [cytosol]

117. t_2-Oxobutyrate
   2-Oxobutyrate [boundary] ⇌ 2-Oxobutyrate [cytosol]

118. t_ABEE
   ABEE [boundary] ⇌ ABEE [cytosol]

119. t_Glycerol-3-phosphate
   Glycerol-3-phosphate [boundary] ⇌ Glycerol-3-phosphate [cytosol]

120. t_H+
   H+ [boundary] ⇌ H+ [cytosol]

121. t_Nicotinamide ribonucleotide
   Nicotinamide ribonucleotide [boundary] ⇌ Nicotinamide ribonucleotide [cytosol]

122. t_PAN
   PAN [boundary] ⇌ PAN [cytosol]

123. t_Pyridoxal phosphate
   Pyridoxal phosphate [boundary] ⇌ Pyridoxal phosphate [cytosol]

124. t_Zn2+
   Zn2+ [boundary] ⇌ Zn2+ [cytosol]

125. t_1,2-Diacyl-sn-glycerol dioctadecanoyl
   1,2-Diacyl-sn-glycerol dioctadecanoyl [boundary] ⇌ 1,2-Diacyl-sn-glycerol dioctadecanoyl [cytosol]

126. t_meso-2,6-Diaminopimelate
   meso-2,6-Diaminopimelate [boundary] ⇌ meso-2,6-Diaminopimelate [cytosol]

127. t_L-Serine
   L-Serine [boundary] ⇌ L-Serine [cytosol]

128. t_D-Fructose
   D-Fructose [boundary] ⇌ D-Fructose [cytosol]

129. t_D-Mannose
   D-Mannose [boundary] ⇌ D-Mannose [cytosol]

130. t_Cholesterol
   Cholesterol [boundary] ⇌ Cholesterol [cytosol]

131. t_beta D-Galactose
   beta D-Galactose [boundary] ⇌ beta D-Galactose [cytosol]

132. t_Starch
   Starch [boundary] ⇌ Starch [cytosol]

133. t_octanoate
   octanoate [boundary] ⇌ octanoate [cytosol]

134. t_Melibiose
   Melibiose [boundary] ⇌ Melibiose [cytosol]

135. t_Amylose
   Amylose [boundary] ⇌ Amylose [cytosol]

136. t_Raffinose_Melitose
   Melitose [boundary] ⇌ Melitose [cytosol]

137. t_Isovaleric_acid
   Isovaleric acid [boundary] ⇌ Isovaleric acid [cytosol]

138. t_H2O2
   H2O2 [boundary] ⇌ H2O2 [cytosol]

139. t_Nitric_oxide
   NO [boundary] ⇌ NO [cytosol]

140. NADH dehydrogenase (ubiquinone-8 & 3 protons) (periplasm) (rxn08972), EC 1.6.5.3
   NADH [cytosol] + 4 H+ [cytosol] + Ubiquinone-8 [cytosol] → NAD [cytosol] + Ubiquinol-8 [cytosol] + 3 H+ [extracellularC]

141. NADH:ubiquinone oxidoreductase (rxn06111), EC 1.6.5.3, 1.6.99.3
   QH2 [cytosol] → Q [cytosol] + 2 H+ [extracellularC]

142. NADH dehydrogenase (ubiquinone-8 & 4 protons) (rxn13726), EC 1.6.5.3
   NADH [cytosol] + 5 H+ [cytosol] + Ubiquinone-8 [cytosol] → NAD [cytosol] + Ubiquinol-8 [cytosol] + 4 H+ [extracellularC]

143. NADH dehydrogenase (methylmenaquinone-7 & 4 protons) (rxn13729), EC 1.6.5.3
   NADH [cytosol] + 5 H+ [cytosol] + methylmenaquinone 7 [cytosol] → NAD [cytosol] + methymenaquinol 7 [cytosol] + 4 H+ [extracellularC]

144. NADH dehydrogenase (ubiquinone-8 & 3.5 protons) (rxn10122), EC 1.6.5.3
   NADH [cytosol] + 4.5 H+ [cytosol] + Ubiquinone-8 [cytosol] → NAD [cytosol] + Ubiquinol-8 [cytosol] + 3.5 H+ [extracellularC]

145. t_Sulfite
   Sulfite [boundary] ⇌ Sulfite [cytosol]